Protoheme biosynthesis in Thauera terpenica 58Eu

Class: Porphyrin-containing compound metabolism. Proteins placed by automatic annotation (unreviewed entries).

Sub-pathway: protoheme from protoporphyrin-IX
Step 1 of 1: protoporphyrin ferrochelatase (EC 4.98.1.1); coproporphyrin ferrochelatase (EC 4.99.1.9). Genes: hemH (M622_09765, T0AVV5)
  heme b + 2 H(+) = protoporphyrin IX + Fe(2+) [RHEA:22584]
  Fe-coproporphyrin III + 2 H(+) = coproporphyrin III + Fe(2+) [RHEA:49572]

Not placed at a step:
Other members. Genes: M622_15130 (T0AS14)
